A KEGG organism pathway
Organism: Nibricoccus aquaticus HZ-65 (Prokaryotes > Bacteria > Verrucomicrobiota > Nibricoccus)
Derived from the reference map by orthology, which does not show that the pathway is active here.

Reaction sequence 1
(1) GTP => Formamidopyrimidine nucleoside triphosphate. GTP + H2O <=> Formamidopyrimidine nucleoside triphosphate (R00428, EC 3.5.4.16). Catalysed by GTP cyclohydrolase IB: CMV30_10510.
(2) Formamidopyrimidine nucleoside triphosphate => 2,5-Diaminopyrimidine nucleoside triphosphate. Formamidopyrimidine nucleoside triphosphate + H2O <=> 2,5-Diaminopyrimidine nucleoside triphosphate + Formate (R05046, EC 3.5.4.16). Catalysed by GTP cyclohydrolase IB: CMV30_10510.
(3) 2,5-Diaminopyrimidine nucleoside triphosphate <=> 2,5-Diamino-6-(5'-triphosphoryl-3',4'-trihydroxy-2'-oxopentyl)-amino-4-oxopyrimidine (R05048, EC 3.5.4.16). Catalysed by GTP cyclohydrolase IB: CMV30_10510.
(4) 2,5-Diamino-6-(5'-triphosphoryl-3',4'-trihydroxy-2'-oxopentyl)-amino-4-oxopyrimidine => 7,8-Dihydroneopterin 3'-triphosphate. 7,8-Dihydroneopterin 3'-triphosphate + H2O <=> 2,5-Diamino-6-(5'-triphosphoryl-3',4'-trihydroxy-2'-oxopentyl)-amino-4-oxopyrimidine (R04639, EC 3.5.4.16). Catalysed by GTP cyclohydrolase IB: CMV30_10510.
(5) 7,8-Dihydroneopterin 3'-triphosphate => 6-Carboxy-5,6,7,8-tetrahydropterin. 7,8-Dihydroneopterin 3'-triphosphate + H2O <=> 6-Carboxy-5,6,7,8-tetrahydropterin + Acetaldehyde + Triphosphate (R09959, EC 4.1.2.50). Catalysed by 6-pyruvoyltetrahydropterin/6-carboxytetrahydropterin synthase: CMV30_10505, CMV30_18230.
(6) 6-Carboxy-5,6,7,8-tetrahydropterin => 7-Carboxy-7-carbaguanine. 6-Carboxy-5,6,7,8-tetrahydropterin <=> 7-Carboxy-7-carbaguanine + Ammonia (R10002, EC 4.3.99.3). Catalysed by 7-carboxy-7-deazaguanine synthase: CMV30_08270.
(7) 7-Carboxy-7-carbaguanine => 7-Cyano-7-carbaguanine. 2 ATP + Ammonia + 7-Carboxy-7-carbaguanine <=> 2 AMP + 2 Diphosphate + 7-Cyano-7-carbaguanine (R09978, EC 6.3.4.20). Catalysed by 7-cyano-7-deazaguanine synthase: queC (CMV30_08275).
(8) 7-Cyano-7-carbaguanine => 7-Aminomethyl-7-carbaguanine. 7-Aminomethyl-7-carbaguanine + 2 NADP+ <=> 7-Cyano-7-carbaguanine + 2 NADPH + 2 H+ (R07605, EC 1.7.1.13). Catalysed by 7-cyano-7-deazaguanine reductase: CMV30_12220.

Reaction sequence 2
(1) GTP => (8S)-3',8-Cyclo-7,8-dihydroguanosine 5'-triphosphate. GTP + S-Adenosyl-L-methionine + Reduced acceptor <=> (8S)-3',8-Cyclo-7,8-dihydroguanosine 5'-triphosphate + 5'-Deoxyadenosine + L-Methionine + Acceptor (R09394, EC 4.1.99.22). Catalysed by GTP 3',8-cyclase: moaA (CMV30_14730).
(2) (8S)-3',8-Cyclo-7,8-dihydroguanosine 5'-triphosphate => Precursor Z. (8S)-3',8-Cyclo-7,8-dihydroguanosine 5'-triphosphate + H2O <=> Precursor Z + Diphosphate (R11372, EC 4.6.1.17). Catalysed by cyclic pyranopterin monophosphate synthase: moaC (CMV30_09560).
(3) Precursor Z => Molybdopterin. Precursor Z + 2 Thiocarboxy-[sulfur-carrier protein] <=> Molybdopterin + 2 Sulfur-carrier protein (R09395, EC 2.8.1.12). Catalysed by molybdopterin synthase catalytic subunit: CMV30_07025.
(4) Molybdopterin => Adenylated molybdopterin. ATP + Molybdopterin <=> Diphosphate + Adenylated molybdopterin (R09726, EC 2.7.7.75). Catalysed by molybdopterin adenylyltransferase: CMV30_00240.
(5) Adenylated molybdopterin => Molybdoenzyme molybdenum cofactor. Adenylated molybdopterin + Molybdate <=> Molybdoenzyme molybdenum cofactor + AMP + H2O (R09735, EC 2.10.1.1). Catalysed by molybdopterin molybdotransferase: CMV30_09575.

Reaction sequence 3 (genes listed for only part of it)
(1) GTP => Formamidopyrimidine nucleoside triphosphate. Reaction R00428 (CMV30_10510), as in step 1 of reaction sequence 1.
(2) Formamidopyrimidine nucleoside triphosphate => 2,5-Diaminopyrimidine nucleoside triphosphate. Reaction R05046 (CMV30_10510), as in step 2 of reaction sequence 1.
(3) 2,5-Diaminopyrimidine nucleoside triphosphate => 2,5-Diamino-6-(5'-triphosphoryl-3',4'-trihydroxy-2'-oxopentyl)-amino-4-oxopyrimidine. Reaction R05048 (CMV30_10510), as in step 3 of reaction sequence 1.
(4) 2,5-Diamino-6-(5'-triphosphoryl-3',4'-trihydroxy-2'-oxopentyl)-amino-4-oxopyrimidine => 7,8-Dihydroneopterin 3'-triphosphate. Reaction R04639 (CMV30_10510), as in step 4 of reaction sequence 1.
(5) 7,8-Dihydroneopterin 3'-triphosphate => Dihydroneopterin phosphate. Reaction R04638. No gene is listed for this step.
(6) Dihydroneopterin phosphate => 7,8-Dihydroneopterin. Reaction R04621. No gene is listed for this step.
* Alternative to steps 5-6: 7,8-Dihydroneopterin 3'-triphosphate => 7,8-Dihydroneopterin. 7,8-Dihydroneopterin 3'-triphosphate + 3 H2O <=> 7,8-Dihydroneopterin + 3 Orthophosphate (R04620, EC 3.1.3.1). Catalysed by alkaline phosphatase D: CMV30_18685.
(7) 7,8-Dihydroneopterin => 6-(Hydroxymethyl)-7,8-dihydropterin. 7,8-Dihydroneopterin <=> Glycolaldehyde + 6-(Hydroxymethyl)-7,8-dihydropterin (R03504, EC 4.1.2.25). Catalysed by 7,8-dihydroneopterin aldolase/epimerase/oxygenase: folB (CMV30_11820).
(8) 6-(Hydroxymethyl)-7,8-dihydropterin => 6-Hydroxymethyl-7,8-dihydropterin diphosphate. ATP + 6-(Hydroxymethyl)-7,8-dihydropterin <=> AMP + 6-Hydroxymethyl-7,8-dihydropterin diphosphate (R03503, EC 2.7.6.3). Catalysed by 2-amino-4-hydroxy-6-hydroxymethyldihydropteridine diphosphokinase: folK (CMV30_11825).
(9) From the product of step 7: 6-(Hydroxymethyl)-7,8-dihydropterin => Dihydropteroate. 6-(Hydroxymethyl)-7,8-dihydropterin + 4-Aminobenzoate <=> Dihydropteroate + H2O (R03066, EC 2.5.1.15). Catalysed by dihydropteroate synthase: folP (CMV30_11815).
(10) From the product of step 8: 6-Hydroxymethyl-7,8-dihydropterin diphosphate => Dihydropteroate. 6-Hydroxymethyl-7,8-dihydropterin diphosphate + 4-Aminobenzoate <=> Diphosphate + Dihydropteroate (R03067, EC 2.5.1.15). Catalysed by dihydropteroate synthase: folP.
(11) Dihydropteroate => Dihydrofolate. ATP + Dihydropteroate + L-Glutamate <=> ADP + Orthophosphate + Dihydrofolate (R02237, EC 6.3.2.12, 6.3.2.17). Catalysed by dihydrofolate synthase / folylpolyglutamate synthase: CMV30_16210.
(12) Dihydrofolate <=> Tetrahydrofolate. Reaction R00936 or R00939. No gene is listed for this step.

Further reactions
* GTP => 2,5-Diamino-6-(5-phospho-D-ribosylamino)pyrimidin-4(3H)-one. GTP + 4 H2O <=> Formate + 2,5-Diamino-6-(5-phospho-D-ribosylamino)pyrimidin-4(3H)-one + 2 Orthophosphate (R00425, EC 3.5.4.25). Catalysed by 3,4-dihydroxy 2-butanone 4-phosphate synthase / GTP cyclohydrolase II: ribB (CMV30_04960).
* 7,8-Dihydroneopterin 3'-triphosphate => 6-Pyruvoyltetrahydropterin. 7,8-Dihydroneopterin 3'-triphosphate <=> 6-Pyruvoyltetrahydropterin + Triphosphate (R04286, EC 4.2.3.12). Catalysed by 6-pyruvoyltetrahydropterin/6-carboxytetrahydropterin synthase: CMV30_10505, CMV30_18230.
* 7,8-Dihydroneopterin => 7,8-Dihydroxanthopterin. 7,8-Dihydroneopterin + Oxygen <=> 7,8-Dihydroxanthopterin + Formate + Glycolaldehyde (R11037, EC 1.13.11.81). Catalysed by 7,8-dihydroneopterin aldolase/epimerase/oxygenase: folB.
* 7,8-Dihydroneopterin <=> 7,8-Dihydromonapterin (R11073, EC 5.1.99.8). Catalysed by 7,8-dihydroneopterin aldolase/epimerase/oxygenase: folB.
* Tetrahydrofolate <=> THF-L-glutamate. ATP + Tetrahydrofolate + L-Glutamate <=> ADP + Orthophosphate + THF-L-glutamate (R00942, EC 6.3.2.17). Catalysed by dihydrofolate synthase / folylpolyglutamate synthase: CMV30_16210.
* 4a-Hydroxytetrahydrobiopterin => Dihydrobiopterin. 4a-Hydroxytetrahydrobiopterin <=> Dihydrobiopterin + H2O (R04734, EC 4.2.1.96). Catalysed by 4a-hydroxytetrahydrobiopterin dehydratase: CMV30_19140.
* Molybdoenzyme molybdenum cofactor => Guanylyl molybdenum cofactor. Molybdoenzyme molybdenum cofactor + GTP <=> Guanylyl molybdenum cofactor + Diphosphate (R11581, EC 2.7.7.77). Catalysed by molybdenum cofactor guanylyltransferase: CMV30_12050.
* Chorismate => 4-Amino-4-deoxychorismate. Chorismate + L-Glutamine <=> 4-Amino-4-deoxychorismate + L-Glutamate (R01716, EC 2.6.1.85). Catalysed by para-aminobenzoate synthetase component I: pabB (CMV30_11830).
* THF-polyglutamate <=> THF-polyglutamate. ATP + THF-polyglutamate(n) + L-Glutamate <=> ADP + Orthophosphate + THF-polyglutamate(n+1) (R04241, EC 6.3.2.17). Catalysed by dihydrofolate synthase / folylpolyglutamate synthase: CMV30_16210.

The pathway described above: Folate biosynthesis - Nibricoccus aquaticus HZ-65
KEGG pathway vbh00790
Class: Metabolism > Metabolism of cofactors and vitamins

Modules complete in this genome
* Molybdenum cofactor biosynthesis, GTP => molybdenum cofactor (M00880)
* PreQ1 biosynthesis, GTP => 7-Aminomethyl-7-deazaguanine (M00988)
